# RNA processing > ribonuclease activities > RNA-dependent RNase P complex > component RPP30/POP2

Organism: Arabidopsis thaliana
Source: MapMan bin assignment (PLAZA 5.0)

Genes assigned to this bin (1):
- GAF1 (Polymerase/histidinol phosphatase-like protein)

Identifier: 16.6.3.2
Parent bin: RNA processing > ribonuclease activities > RNA-dependent RNase P complex
